Organism: Oryza sativa ssp. indica
Source: MapMan bin assignment (PLAZA 5.0)

Acyl carrier protein (5):
OsR498G0307392200.01 OsR498G0816582400.01 OsR498G0917880200.01 OsR498G1120235000.01 OsR498G1221759000.01

Ketoacyl-ACP (ptKAS) activities (5):
OsR498G0611780800.01, OsR498G0306136700.01, OsR498G0408651600.01, OsR498G0714755000.01, OsR498G0409364100.01

Hydroxyacyl-ACP dehydratase (2):
OsR498G0815465600.01, OsR498G0510912100.01

Ketoacyl-ACP reductase (2):
OsR498G1221198900.01, OsR498G0203882200.01

Enoyl-ACP reductase (2):
OsR498G0815789900.01, OsR498G0916899900.01

Elongation of exogenous chains (1):
OsR498G0307359200.01

Termination of chains (5):
OsR498G0204414800.01 OsR498G0611610100.01 OsR498G0612879900.01 OsR498G0917767000.01 OsR498G1120682400.01

MapMan bin: Lipid metabolism > fatty acid biosynthesis > plastidial fatty acid synthase (ptFAS) system
Identifier: 5.1.4
Parent bin: Lipid metabolism > fatty acid biosynthesis
Child terms with annotated genes: Lipid metabolism > fatty acid biosynthesis > plastidial fatty acid synthase (ptFAS) system > acyl carrier protein (ptACP) (5); Lipid metabolism > fatty acid biosynthesis > plastidial fatty acid synthase (ptFAS) system > ketoacyl-ACP synthase (ptKAS) activities (5); Lipid metabolism > fatty acid biosynthesis > plastidial fatty acid synthase (ptFAS) system > hydroxyacyl-ACP dehydratase (ptHD) (2); Lipid metabolism > fatty acid biosynthesis > plastidial fatty acid synthase (ptFAS) system > ketoacyl-ACP reductase (KAR) (2); Lipid metabolism > fatty acid biosynthesis > plastidial fatty acid synthase (ptFAS) system > enoyl-ACP reductase (ER) (2); Lipid metabolism > fatty acid biosynthesis > plastidial fatty acid synthase (ptFAS) system > elongation of exogenous fatty acid chains (1); Lipid metabolism > fatty acid biosynthesis > plastidial fatty acid synthase (ptFAS) system > termination of fatty acid chains (5)
